# Lipid metabolism > phytosterol biosynthesis > phytosterol homeostasis > regulatory protein (HISE1)

Organism: Oropetium thomaeum
Source: MapMan bin assignment (PLAZA 5.0)

Genes assigned to this bin (1):
- Ot_Chr4_g08270

Identifier: 5.5.5.1
Parent bin: Lipid metabolism > phytosterol biosynthesis > phytosterol homeostasis
